Organism: Fistulifera solaris. Proteins placed by automatic annotation (unreviewed entries).

Sub-pathway: sn-glycerol 3-phosphate from glycerol
Step 1 of 1: glycerol kinase (EC 2.7.1.30). Genes: FisN_4Hh172 (A0A0F7R2F1), FisN_4Lh172 (A0A0F7R3I3)
  glycerol + ATP = sn-glycerol 3-phosphate + ADP + H(+) [RHEA:21644]

Pathway: glycerol degradation via glycerol kinase pathway (polyol metabolism) in Fistulifera solaris.
